FMN biosynthesis in Xanthomonas populi

Class: Cofactor biosynthesis. Proteins placed by automatic annotation (unreviewed entries).

Sub-pathway: FMN from riboflavin (ATP route)
Step 1 of 1: riboflavin kinase (EC 2.7.1.26); FAD synthase (EC 2.7.7.2). Genes: ribF (XpopCFBP1817_10580, A0A2S7ENZ8)
  riboflavin + ATP = FMN + ADP + H(+) [RHEA:14357]
  FMN + ATP + H(+) = FAD + diphosphate [RHEA:17237]
